Riboflavin biosynthesis in Microbacterium sediminis

Class: Cofactor biosynthesis. Proteins placed by automatic annotation (unreviewed entries).

Sub-pathway: 2-hydroxy-3-oxobutyl phosphate from D-ribulose 5-phosphate
Step 1 of 1: 3,4-dihydroxy-2-butanone-4-phosphate synthase (EC 4.1.99.12); GTP cyclohydrolase II (EC 3.5.4.25). Genes: ribA (A7J15_05295, A0A1B9NCW2)
  D-ribulose 5-phosphate = (2S)-2-hydroxy-3-oxobutyl phosphate + formate + H(+) [RHEA:18457]
  GTP + 4 H2O = 2,5-diamino-6-hydroxy-4-(5-phosphoribosylamino)-pyrimidine + formate + 2 phosphate + 3 H(+) [RHEA:23704]

Sub-pathway: 5-amino-6-(D-ribitylamino)uracil from GTP
Step 2 of 4: diaminohydroxyphosphoribosylaminopyrimidine deaminase (EC 3.5.4.26); 5-amino-6-(5-phosphoribosylamino)uracil reductase (EC 1.1.1.193). Genes: A7J15_05305 (A0A1B9NCE6)
  2,5-diamino-6-hydroxy-4-(5-phosphoribosylamino)-pyrimidine + H2O + H(+) = 5-amino-6-(5-phospho-D-ribosylamino)uracil + NH4(+) [RHEA:21868]
  5-amino-6-(5-phospho-D-ribitylamino)uracil + NADP(+) = 5-amino-6-(5-phospho-D-ribosylamino)uracil + NADPH + H(+) [RHEA:17845]

Sub-pathway: riboflavin from 2-hydroxy-3-oxobutyl phosphate and 5-amino-6-(D-ribitylamino)uracil
Step 1 of 2: 6,7-dimethyl-8-ribityllumazine synthase (EC 2.5.1.78). Genes: ribH (A7J15_05290, A0A1B9NCE1)
  (2S)-2-hydroxy-3-oxobutyl phosphate + 5-amino-6-(D-ribitylamino)uracil = 6,7-dimethyl-8-(1-D-ribityl)lumazine + phosphate + 2 H2O + H(+) [RHEA:26152]
